# Other glycan degradation - Cordyceps militaris
KEGG pathway cmt00511
Organism: Cordyceps militaris (Eukaryotes > Fungi > Ascomycetes > Sordariomycetes)
Projected from a reference pathway through KEGG orthologs, so not all of it need apply to this organism.
Class: Metabolism > Glycan biosynthesis and metabolism

[Genes]
  CCM_02883: beta-galactosidase [K01190; EC 3.2.1.23]
  CCM_03817: Glycoside hydrolase family 2, TIM barrel [K01190; EC 3.2.1.23]
  CCM_09240: beta-hexosaminidase beta chain [K12373; EC 3.2.1.52]
  CCM_03481: beta-hexosaminidase, putative [K12373; EC 3.2.1.52]
  CCM_08995: beta-hexosaminidase precursor [K12373; EC 3.2.1.52]
  CCM_06392: alpha-mannosidase [K01191; EC 3.2.1.24]
  CCM_00160: beta-mannosidase [K01192; EC 3.2.1.25]
  CCM_04640: beta-mannosidase mndA [K01192; EC 3.2.1.25]
  CCM_09236: alpha-L-fucosidase [K01206; EC 3.2.1.51]
  CCM_09386: alpha-L-fucosidase, putative [K01206; EC 3.2.1.51]
